Cytoskeleton organisation > microfilament network > actin polymerisation > profilin actin nucleation protein
Prasinoderma coloniale, MapMan bin assignment (PLAZA 5.0)

Identifier: 20.2.2.3
Parent bin: Cytoskeleton organisation > microfilament network > actin polymerisation

Genes assigned to this bin (2):
- PRCOL_00004375
- PRCOL_00005622
